L-histidine biosynthesis in Brachybacterium endophyticum

Class: Amino-acid biosynthesis. Proteins placed by automatic annotation (unreviewed entries).

Sub-pathway: L-histidine from 5-phospho-alpha-D-ribose 1-diphosphate
Step 1 of 9: ATP phosphoribosyltransferase (EC 2.4.2.17). Genes: hisG (DEO23_10750, A0A2U2RIS3)
  1-(5-phospho-beta-D-ribosyl)-ATP + diphosphate = 5-phospho-alpha-D-ribose 1-diphosphate + ATP [RHEA:18473]
Step 2 of 9: phosphoribosyl-ATP diphosphatase (EC 3.6.1.31). Genes: hisE (DEO23_10745, A0A2U2RII0)
  1-(5-phospho-beta-D-ribosyl)-ATP + H2O = 1-(5-phospho-beta-D-ribosyl)-5'-AMP + diphosphate + H(+) [RHEA:22828]
Step 3 of 9: phosphoribosyl-AMP cyclohydrolase (EC 3.5.4.19); phosphoribosyl-ATP diphosphatase (EC 3.6.1.31). Genes: hisI (DEO23_11390, A0A2U2RIX2)
  1-(5-phospho-beta-D-ribosyl)-5'-AMP + H2O = 1-(5-phospho-beta-D-ribosyl)-5-[(5-phospho-beta-D-ribosylamino)methylideneamino]imidazole-4-carboxamide [RHEA:20049]
  1-(5-phospho-beta-D-ribosyl)-ATP + H2O = 1-(5-phospho-beta-D-ribosyl)-5'-AMP + diphosphate + H(+) [RHEA:22828]
Step 4 of 9: 1-(5-phosphoribosyl)-5-[(5-phosphoribosylamino)methylideneamino]imidazole-4-carboxamide isomerase (EC 5.3.1.16). Genes: hisA (DEO23_15070, A0A2U2RGW1)
  1-(5-phospho-beta-D-ribosyl)-5-[(5-phospho-beta-D-ribosylamino)methylideneamino]imidazole-4-carboxamide = 5-[(5-phospho-1-deoxy-D-ribulos-1-ylimino)methylamino]-1-(5-phospho-beta-D-ribosyl)imidazole-4-carboxamide [RHEA:15469]
Step 5 of 9: imidazole glycerol-phosphate synthase (EC 4.3.2.10). Genes: hisF (DEO23_11650, A0A2U2RIY7)
  5-[(5-phospho-1-deoxy-D-ribulos-1-ylimino)methylamino]-1-(5-phospho-beta-D-ribosyl)imidazole-4-carboxamide + L-glutamine = D-erythro-1-(imidazol-4-yl)glycerol 3-phosphate + 5-amino-1-(5-phospho-beta-D-ribosyl)imidazole-4-carboxamide + L-glutamate + H(+) [RHEA:24793]
Step 5 of 9: imidazole glycerol-phosphate synthase (EC 4.3.2.10); glutaminase (EC 3.5.1.2). Genes: hisH (DEO23_15065, A0A2U2RGW7)
  5-[(5-phospho-1-deoxy-D-ribulos-1-ylimino)methylamino]-1-(5-phospho-beta-D-ribosyl)imidazole-4-carboxamide + L-glutamine = D-erythro-1-(imidazol-4-yl)glycerol 3-phosphate + 5-amino-1-(5-phospho-beta-D-ribosyl)imidazole-4-carboxamide + L-glutamate + H(+) [RHEA:24793]
  L-glutamine + H2O = L-glutamate + NH4(+) [RHEA:15889]
Step 6 of 9: imidazoleglycerol-phosphate dehydratase (EC 4.2.1.19). Genes: hisB (DEO23_15055, A0A2U2RGY2)
  D-erythro-1-(imidazol-4-yl)glycerol 3-phosphate = 3-(imidazol-4-yl)-2-oxopropyl phosphate + H2O [RHEA:11040]
Step 7 of 9: histidinol-phosphate transaminase (EC 2.6.1.9). Genes: hisC (DEO23_15050, A0A2U2RGW0)
  L-histidinol phosphate + 2-oxoglutarate = 3-(imidazol-4-yl)-2-oxopropyl phosphate + L-glutamate [RHEA:23744]
Step 9 of 9: histidinol dehydrogenase (EC 1.1.1.23). Genes: hisD (DEO23_15040, A0A2U2RGW8)
  L-histidinol + 2 NAD(+) + H2O = L-histidine + 2 NADH + 3 H(+) [RHEA:20641]
